Tyrosine, Tryptophan, and Phenylalanine Metabolism in Jeotgalibacillus malaysiensis D5
Subsystem of EMBL GEMs Jeotgalibacillus malaysiensis D5, a genome-scale metabolic model of Jeotgalibacillus malaysiensis D5. It holds 19 reactions and 21 genes.
The model file names no subsystems; reactions are grouped by the subsystem or pathway that their identifiers have in BiGG, VMH, KEGG or MetaCyc, so a group may be only a fragment of its pathway.

- D-Erythrose 4-phosphate + H2O + Phosphoenolpyruvate → 2-Dehydro-3-deoxy-D-arabino-heptonate 7-phosphate + Phosphate in the cytosol. 3-deoxy-D-arabino-heptulosonate 7-phosphate synthetase (EC 2.5.1.54), encoded by WP_039810467.1.
- 2-Dehydro-3-deoxy-D-arabino-heptonate 7-phosphate → 3-Dehydroquinate + Phosphate in the cytosol. 3-dehydroquinate synthase (EC 4.2.3.4), encoded by WP_039809404.1.
- 3-Dehydroquinate → 3-Dehydroshikimate + H2O in the cytosol. 3-dehydroquinate dehydratase, irreversible (EC 4.2.1.10), encoded by WP_039809629.1.
- 3-Dehydroshikimate + H+ + Nicotinamide adenine dinucleotide phosphate - reduced ⇌ Nicotinamide adenine dinucleotide phosphate + Shikimate in the cytosol. Shikimate dehydrogenase (EC 1.1.1.282), encoded by WP_052268686.1.
- ATP + Shikimate → ADP + H+ + Shikimate 5-phosphate in the cytosol. Shikimate kinase (EC 2.7.1.71), encoded by WP_039809659.1.
- Phosphoenolpyruvate + Shikimate 5-phosphate ⇌ 5-O-(1-Carboxyvinyl)-3-phosphoshikimate + Phosphate in the cytosol. 3-phosphoshikimate 1-carboxyvinyltransferase (EC 2.5.1.19), encoded by WP_039809396.1.
- 5-O-(1-Carboxyvinyl)-3-phosphoshikimate → Chorismate + Phosphate in the cytosol. Chorismate synthase (EC 4.2.3.5), encoded by WP_039813512.1.
- Chorismate + L-Glutamine → Anthranilate + L-Glutamate + H+ + Pyruvate in the cytosol. Anthranilate synthase (EC 4.1.3.27), encoded by WP_039809218.1 or (WP_039809220.1 and WP_039809222.1).
- Anthranilate + 5-Phospho-alpha-D-ribose 1-diphosphate → Diphosphate + N-(5-Phospho-D-ribosyl)anthranilate in the cytosol. Anthranilate phosphoribosyltransferase (EC 2.4.2.18), encoded by WP_039809218.1.
- N-(5-Phospho-D-ribosyl)anthranilate → 1-(2-Carboxyphenylamino)-1-deoxy-D-ribulose 5-phosphate in the cytosol. Phosphoribosylanthranilate isomerase (irreversible) (EC 5.3.1.24), encoded by WP_039809213.1.
- 1-(2-Carboxyphenylamino)-1-deoxy-D-ribulose 5-phosphate + H+ → C'-(3-Indolyl)-glycerol 3-phosphate + CO2 + H2O in the cytosol. Indole-3-glycerol-phosphate synthase (EC 4.1.1.48), encoded by WP_039809215.1.
- C'-(3-Indolyl)-glycerol 3-phosphate + L-Serine → Glyceraldehyde 3-phosphate + H2O + L-Tryptophan in the cytosol. Tryptophan synthase (indoleglycerol phosphate) (EC 4.2.1.20), encoded by WP_039809210.1 and WP_039809212.1.
- C'-(3-Indolyl)-glycerol 3-phosphate → Glyceraldehyde 3-phosphate + Indole in the cytosol. Tryptophan synthase (indoleglycerol phosphate) (EC 4.2.1.20), encoded by WP_039809210.1.
- Indole + L-Serine → H2O + L-Tryptophan in the cytosol. Tryptophan synthase (indole) (EC 4.2.1.20), encoded by WP_039809212.1.
- 2-Oxoglutarate + L-Phenylalanine ⇌ L-Glutamate + Phenylpyruvate in the cytosol. Phenylalanine transaminase (EC 2.6.1.9), encoded by WP_039809399.1 or WP_039810999.1 or WP_039811252.1.
- 2-Oxoglutarate + L-Tyrosine ⇌ 3-(4-Hydroxyphenyl)pyruvate + L-Glutamate in the cytosol. Tyrosine transaminase (EC 2.6.1.1, 2.6.1.5, 2.6.1.57), encoded by WP_039809399.1 or WP_039810999.1.
- Chorismate → Prephenate in the cytosol. Chorismate mutase (EC 5.4.99.5), encoded by WP_039809402.1 or WP_039810078.1 or WP_039810467.1.
- Nicotinamide adenine dinucleotide + Prephenate → 3-(4-Hydroxyphenyl)pyruvate + CO2 + Nicotinamide adenine dinucleotide - reduced in the cytosol. Prephenate dehydrogenase (EC 1.3.1.12), encoded by WP_039809398.1.
- H+ + Prephenate → CO2 + H2O + Phenylpyruvate in the cytosol. Prephenate dehydratase (EC 4.2.1.91), encoded by WP_039810075.1.